L-phenylalanine degradation in Halpernia humi

Class: Amino-acid degradation. Proteins placed by automatic annotation (unreviewed entries).

Other members. Genes: SAMN05421847_0570 (A0A1H5TTR7)
